FoF1-type ATP synthase in Aminipila luticellarii JN-18

Genome GCF_004103735.1 (Clostridia); 8 of 12 orthologous groups present.

- AtpA, FoF1-type ATP synthase, alpha subunit (COG0056; EC 7.1.2.2): EQM06_RS11980 (WP_128746593.1, 502 aa)
  ATP + H2O + 4 H(+)(in) = ADP + phosphate + 5 H(+)(out)
- AtpD, FoF1-type ATP synthase, beta subunit (COG0055; EC 7.1.2.2): EQM06_RS11970 (WP_128746591.1, 464 aa)
  ATP + H2O + 4 H(+)(in) = ADP + phosphate + 5 H(+)(out)
- AtpG, FoF1-type ATP synthase, gamma subunit (COG0224; EC 7.1.2.2): EQM06_RS11975 (WP_128746592.1, 288 aa)
  ATP + H2O + 4 H(+)(in) = ADP + phosphate + 5 H(+)(out)
- AtpH, FoF1-type ATP synthase, delta subunit (COG0712; EC 7.1.2.2): EQM06_RS11985 (WP_128746594.1, 177 aa)
  ATP + H2O + 4 H(+)(in) = ADP + phosphate + 5 H(+)(out)
- AtpC, FoF1-type ATP synthase, epsilon subunit (COG0355; EC 7.1.2.2): EQM06_RS11965 (WP_128746590.1, 144 aa)
  ATP + H2O + 4 H(+)(in) = ADP + phosphate + 5 H(+)(out)
- AtpB, FoF1-type ATP synthase, membrane subunit a (COG0356; EC 7.1.2.2): EQM06_RS12000 (WP_128746597.1, 230 aa)
  ATP + H2O + 4 H(+)(in) = ADP + phosphate + 5 H(+)(out)
- AtpF, FoF1-type ATP synthase, membrane subunit b or b' (COG0711; EC 7.1.2.2): EQM06_RS11990 (WP_128746595.1, 168 aa)
  ATP + H2O + 4 H(+)(in) = ADP + phosphate + 5 H(+)(out)
- AtpE, FoF1-type ATP synthase, membrane subunit c/Archaeal/vacuolar-type H+-ATPase, subunit K (COG0636; EC 7.1.2.2): EQM06_RS11995 (WP_205666554.1, 72 aa)
  ATP + H2O + 4 H(+)(in) = ADP + phosphate + 5 H(+)(out)
Not found in this genome: AtpI (COG3312), AtpZ (COG5336), Atp1 (COG5756), AtpR (COG5757)
